Organism: Algoriphagus zhangzhouensis. Proteins placed by automatic annotation (unreviewed entries).

Sub-pathway: betaine aldehyde from choline (cytochrome c reductase route)
Step 1 of 1: choline dehydrogenase (EC 1.1.99.1). Genes: SAMN04488108_1639 (A0A1M7ZAN8)
  choline + A = betaine aldehyde + AH2 [RHEA:17433]

Pathway: betaine biosynthesis via choline pathway (amine and polyamine biosynthesis) in Algoriphagus zhangzhouensis.
